Redox Metabolism in Brevibacterium yomogidense B Co 03 10
Subsystem of EMBL GEMs Brevibacterium yomogidense B Co 03 10, a genome-scale metabolic model of Brevibacterium yomogidense B Co 03 10. It holds 7 reactions and 9 genes.
The model file names no subsystems; reactions are grouped by the subsystem or pathway that their identifiers have in BiGG, VMH, KEGG or MetaCyc, so a group may be only a fragment of its pathway.

1. Aldehyde dehydrogenase  formaldehyde  NAD (ALDD1), EC 1.2.1.46
   Formaldehyde + H2O + NAD+ → Formate + 2 H+ + NADH  (cytosol)
   Genes: WP_087003098.1 or WP_087007894.1 or WP_087008855.1

2. BMNMSHS
   Mycothiol (reduced) + Bimane → 2 H+ + Bimane conjugated mycothiol (mtb)  (cytosol)

3. Cys-1D-myo-inositol 2-deoxy-D-glucopyranoside synthase (CIGAMS)
   ATP + L-Cysteine + 1D-myo-inositol 2-deoxy-D-glucopyranoside → AMP + 2 H+ + Diphosphate + Cys-1D-myo-inositol 2-deoxy-D-glucopyranoside  (cytosol)
   Genes: WP_087006616.1

4. CYTBD2
   2 H+ [cytosol] + Menaquinol 8 [cytosol] + 0.5 O2 [cytosol] → H2O [cytosol] + Menaquinone 8 [cytosol] + 2 H+ [extracellular space]
   Genes: WP_087006875.1 and WP_087006877.1 and WP_087006879.1

5. Formyl coa hydrolase (FCOAH2), EC 3.1.2.10
   Formyl-CoA + H2O → CoA + Formate + H+  (cytosol)
   Genes: WP_087005311.1

6. MYCTR
   NADP+ + 2 Mycothiol (reduced) ⇌ H+ + NADPH + Mycothiol (oxidized - dimer)  (cytosol)
   Genes: WP_087006436.1

7. MYCTR2
   Oxidized glutathione + 2 Mycothiol (reduced) ⇌ 2 Reduced glutathione + Mycothiol (oxidized - dimer)  (cytosol)
   Genes: WP_087006436.1

Genes: WP_087003098.1, WP_087007894.1, WP_087008855.1, WP_087006616.1, WP_087006875.1, WP_087006877.1, WP_087006879.1, WP_087005311.1, WP_087006436.1